A KEGG organism pathway
Organism: Pseudodesulfovibrio indicus (Prokaryotes > Bacteria > Thermodesulfobacteriota > Pseudodesulfovibrio)
The steps and any description are KEGG's general ones. This genome's genes are matched to them by orthology.
Only part of this genome's gene assignments is listed here.

[Reaction sequence 1 (genes listed for only part of it)]
Step 1: 5-(2-Hydroxyethyl)-4-methylthiazole => 4-Methyl-5-(2-phosphooxyethyl)thiazole. Reaction R04448.
Step 2: New starting compound: 4-Amino-5-hydroxymethyl-2-methylpyrimidine => 4-Amino-2-methyl-5-(phosphooxymethyl)pyrimidine. ATP + 4-Amino-5-hydroxymethyl-2-methylpyrimidine <=> ADP + 4-Amino-2-methyl-5-(phosphooxymethyl)pyrimidine (R03471, EC 2.7.1.49). Catalysed by hydroxymethylpyrimidine kinase / phosphomethylpyrimidine kinase / thiamine-phosphate diphosphorylase: AWY79_13195.
Step 3: 4-Amino-2-methyl-5-(phosphooxymethyl)pyrimidine => 4-Amino-5-hydroxymethyl-2-methylpyrimidine diphosphate. ATP + 4-Amino-2-methyl-5-(phosphooxymethyl)pyrimidine <=> ADP + 4-Amino-5-hydroxymethyl-2-methylpyrimidine diphosphate (R04509, EC 2.7.4.7). Catalysed by hydroxymethylpyrimidine kinase / phosphomethylpyrimidine kinase / thiamine-phosphate diphosphorylase: AWY79_13195.
Step 4: 4-Amino-5-hydroxymethyl-2-methylpyrimidine diphosphate + 4-Methyl-5-(2-phosphooxyethyl)thiazole => Thiamin monophosphate. 4-Amino-5-hydroxymethyl-2-methylpyrimidine diphosphate + 4-Methyl-5-(2-phosphooxyethyl)thiazole <=> Diphosphate + Thiamin monophosphate (R03223, EC 2.5.1.3). Catalysed by hydroxymethylpyrimidine kinase / phosphomethylpyrimidine kinase / thiamine-phosphate diphosphorylase: AWY79_13195.

[Reaction sequence 2 (genes listed for only part of it)]
Step 1: Glycine + NAD+ => ADP-5-ethyl-4-methylthiazole-2-carboxylate. Reaction R12026.
Step 2: ADP-5-ethyl-4-methylthiazole-2-carboxylate => 2-(2-Carboxy-4-methylthiazol-5-yl)ethyl phosphate. Reaction R10711.
Step 3: New starting compound: Aminoimidazole ribotide => 4-Amino-2-methyl-5-(phosphooxymethyl)pyrimidine. Reaction R03472.
Step 4: 4-Amino-2-methyl-5-(phosphooxymethyl)pyrimidine => 4-Amino-5-hydroxymethyl-2-methylpyrimidine diphosphate. Reaction R04509 (AWY79_13195), as in step 3 of reaction sequence 1.
Step 5: 4-Amino-5-hydroxymethyl-2-methylpyrimidine diphosphate + 2-(2-Carboxy-4-methylthiazol-5-yl)ethyl phosphate => Thiamin monophosphate. 4-Amino-5-hydroxymethyl-2-methylpyrimidine diphosphate + 2-(2-Carboxy-4-methylthiazol-5-yl)ethyl phosphate <=> Thiamin monophosphate + Diphosphate + CO2 (R10712, EC 2.5.1.3). Catalysed by hydroxymethylpyrimidine kinase / phosphomethylpyrimidine kinase / thiamine-phosphate diphosphorylase: AWY79_13195.
Step 6: Thiamin monophosphate => Thiamin diphosphate. ATP + Thiamin monophosphate <=> ADP + Thiamin diphosphate (R00617, EC 2.7.4.16). Catalysed by thiamine-monophosphate kinase: AWY79_12770.

[Further reactions]
  1-Deoxy-D-xylulose 5-phosphate + Iminoglycine + Thiocarboxy-[sulfur-carrier protein] => 2-[(2R,5Z)-2-Carboxy-4-methylthiazol-5(2H)-ylidene]ethyl phosphate. 1-Deoxy-D-xylulose 5-phosphate + Iminoglycine + Thiocarboxy-[sulfur-carrier protein] <=> 2-[(2R,5Z)-2-Carboxy-4-methylthiazol-5(2H)-ylidene]ethyl phosphate + Sulfur-carrier protein + 2 H2O (R10247, EC 2.8.1.10). Catalysed by thiazole synthase: AWY79_09930.
  Thiamin diphosphate => Thiamin triphosphate. Thiamin diphosphate + ADP <=> Thiamin triphosphate + AMP (R11319, EC 2.7.4.3). Catalysed by adenylate kinase: AWY79_11955.
  [Enzyme]-cysteine + L-Cysteine => [Enzyme]-S-sulfanylcysteine. [Enzyme]-cysteine + L-Cysteine <=> [Enzyme]-S-sulfanylcysteine + L-Alanine (R07460, EC 2.8.1.7). Catalysed by cysteine desulfurase: AWY79_12430.

The pathway described above: Thiamine metabolism - Pseudodesulfovibrio indicus
KEGG pathway dej00730
Class: Metabolism > Metabolism of cofactors and vitamins

[Modules complete in this genome]
  Thiamine salvage pathway, HMP/HET => TMP (M00899)
